Organism: Nonomuraea deserti. Proteins placed by automatic annotation (unreviewed entries).

Sub-pathway: L-kynurenine from L-tryptophan
Step 1 of 2: tryptophan 2,3-dioxygenase (EC 1.13.11.11). Genes: kynA (E1292_16420, A0A4R4VPC2)
  L-tryptophan + O2 = N-formyl-L-kynurenine [RHEA:24536]

Pathway: L-tryptophan degradation via kynurenine pathway (amino-acid degradation) in Nonomuraea deserti.
